L-serine biosynthesis in Flavobacterium caseinilyticum

Class: Amino-acid biosynthesis. Proteins placed by automatic annotation (unreviewed entries).

Sub-pathway: L-serine from 3-phospho-D-glycerate
Step 2 of 3: phosphoserine transaminase (EC 2.6.1.52). Genes: serC (E0F89_11695, A0A4R5AR30)
  O-phospho-L-serine + 2-oxoglutarate = 3-phosphooxypyruvate + L-glutamate [RHEA:14329]
  4-(phosphooxy)-L-threonine + 2-oxoglutarate = (R)-3-hydroxy-2-oxo-4-phosphooxybutanoate + L-glutamate [RHEA:16573]
Step 3 of 3: phosphoserine phosphatase (EC 3.1.3.3). Genes: serB (E0F89_03135, A0A4R5B0W3)
  O-phospho-D-serine + H2O = D-serine + phosphate [RHEA:24873]
  O-phospho-L-serine + H2O = L-serine + phosphate [RHEA:21208]
